Organism: Arabidopsis thaliana
Source: MapMan bin assignment (MapMan store resource 532)

Component EPL1 (2):
AT1G16690 AT1G79020

Component EAF6 (1):
AT4G14385

Component HAM (2):
HAM1, HAM2

Methylation reader component ING1 (2):
ING1, ING2

MapMan bin: Chromatin organisation > post-translational histone modification > histone acetylation > NuA4 histone acetyltransferase complex > Piccolo module
Identifier: 12.3.2.1.1
Parent bin: Chromatin organisation > post-translational histone modification > histone acetylation > NuA4 histone acetyltransferase complex
Child terms with annotated genes: Chromatin organisation > post-translational histone modification > histone acetylation > NuA4 histone acetyltransferase complex > Piccolo module > component EPL1 (2); Chromatin organisation > post-translational histone modification > histone acetylation > NuA4 histone acetyltransferase complex > Piccolo module > component EAF6 (1); Chromatin organisation > post-translational histone modification > histone acetylation > NuA4 histone acetyltransferase complex > Piccolo module > acetyltransferase component HAM (2); Chromatin organisation > post-translational histone modification > histone acetylation > NuA4 histone acetyltransferase complex > Piccolo module > methylation reader component ING1 (2)
